Peptidoglycan recycling in Pseudomonas bharatica CSV86

Class: Cell wall biogenesis. Proteins placed by automatic annotation (unreviewed entries).

Member: UDP-N-acetylmuramate L-alanyl-gamma-D-glutamyl-meso-2,6-diaminoheptanedioate ligase (EC 6.3.2.45). Genes: mpl (CSV86_030830, A0A7K4EPG3)
  UDP-N-acetyl-alpha-D-muramate + L-alanyl-gamma-D-glutamyl-meso-2,6-diaminopimelate + ATP = UDP-N-acetyl-alpha-D-muramoyl-L-alanyl-gamma-D-glutamyl-meso-2,6-diaminopimelate + ADP + phosphate + H(+) [RHEA:29563]
Other members. Genes: nagZ (CSV86_004955, L1LVL6)
